Clusters of the STRING functional association network
Organism: Pseudomonas putida KT2440

Mixed, incl. Archaeal primase DnaG/twinkle-like, TOPRIM domain: PP_3036, PP_3038, PP_3039, PP_5554, PP_5555
Mostly uncharacterized, incl. Biological process involved in interspecies interaction between organisms, and DNA integration: PP_1532, PP_1550, PP_1551, PP_1553, PP_1554, PP_1555, PP_1556, PP_1557, PP_1558, PP_1559, PP_1560, PP_1561, PP_1563, PP_1564, PP_1565, PP_1566, PP_1567, PP_1568, PP_1569, PP_1570, PP_1571, PP_1572, PP_1573, PP_1574, PP_1575, PP_1577, PP_1578, PP_1579, PP_1580, PP_1581, PP_1582, PP_1583, PP_1584, PP_3870, PP_3871, PP_3873, PP_3874, PP_3875, PP_3876, PP_3877, PP_3878, PP_3879, PP_3880, PP_3881, PP_3882, PP_3883, PP_3884, PP_5475, PP_5476, PP_5641
Mostly uncharacterized, incl. Biological process involved in interspecies interaction between organisms, and DNA integration: PP_1532, PP_1550, PP_1551, PP_1553, PP_1554, PP_1555, PP_1556, PP_1557, PP_1558, PP_1559, PP_1560, PP_1563, PP_1564, PP_1565, PP_1566, PP_1567, PP_1568, PP_1569, PP_1570, PP_1571, PP_1572, PP_1573, PP_1574, PP_1575, PP_1577, PP_1578, PP_1579, PP_1580, PP_1581, PP_1582, PP_1583, PP_1584, PP_5475, PP_5476
Mostly uncharacterized, incl. Sialidase, and Phage capsid: PP_1564, PP_1565, PP_1566, PP_1567, PP_1568, PP_1569, PP_1570, PP_1571, PP_1572, PP_1573, PP_1574, PP_1575, PP_1577, PP_1578, PP_1579, PP_1580, PP_1581, PP_1582, PP_1583, PP_5475, PP_5476
Mixed, incl. Phage capsid, and Phage portal protein: PP_1565, PP_1566, PP_1567, PP_1568, PP_1569, PP_1570, PP_1571, PP_1572, PP_1573, PP_1574
Mixed, incl. Phage head-tail joining protein , and Extracellular region: PP_1568, PP_1569, PP_1570, PP_1571, PP_1572
Mixed, incl. Sialidase, and Amidase activity: PP_1575, PP_1577, PP_1578, PP_1579, PP_1580, PP_1581, PP_1582, PP_1583, PP_5475, PP_5476
Mixed, incl. Amidase activity, and Adhesion of symbiont to host: PP_1577, PP_1578, PP_1579, PP_1580, PP_5475
Mixed, incl. Putative nuclease YbcO, and VRR-NUC domain: PP_1553, PP_1554, PP_1555, PP_1556, PP_1557, PP_1558
Mixed, incl. HNH endonuclease, and Phage capsid: PP_1561, PP_3870, PP_3871, PP_3873, PP_3874, PP_3875, PP_3876, PP_3877, PP_3878, PP_3879, PP_3880, PP_3881, PP_3882, PP_3883
Mixed, incl. Phage capsid, and Phage head-tail joining protein: PP_3873, PP_3874, PP_3875, PP_3876, PP_3877
HNH endonuclease, and Phage portal protein: PP_1561, PP_3879, PP_3881, PP_3882, PP_3883
Mostly uncharacterized, incl. Defense response, and ArsC family: PP_1528, csdA, yffB, PP_1533, PP_1534, PP_1535, PP_1536, PP_1537, PP_1538, PP_1539, PP_1540, PP_1541, PP_1542, PP_1543, PP_1544, PP_1545, PP_1546, PP_3029, PP_3248, PP_3249, PP_3250, PP_3251, PP_3252, PP_3254, PP_3909, PP_3910, PP_3911, PP_3912, PP_3913, PP_3988, PP_3989, PP_5472, PP_5473, PP_5593, PP_5594, PP_5651
Mixed, incl. C-5 methylation of cytosine, and Cell killing: PP_1541, PP_3029, PP_3248, PP_3249, PP_3250, PP_3251, PP_3252, PP_3254, PP_3909, PP_3910, PP_3911, PP_3912, PP_3913, PP_3988, PP_3989, PP_5593, PP_5594, PP_5651
Mixed, incl. C-5 methylation of cytosine, and Mismatch repair complex: PP_1541, PP_3029, PP_3254, PP_3909, PP_3910, PP_3911, PP_3912, PP_3913, PP_3988, PP_3989, PP_5651
C-5 methylation of cytosine: PP_1541, PP_3029, PP_3254, PP_3912, PP_3989
Mixed, incl. Cell killing, and Stress-induced protein, KGG, repeat: PP_3248, PP_3249, PP_3250, PP_3251, PP_3252, PP_5593, PP_5594
Mixed, incl. Transglycosylase SLT domain, and PDZ domain 6: pabC, yceG, ycfH, PP_2130, ltg, ctpA
Mostly uncharacterized, incl. ArsC family, and NinX, bacteriophage P22: PP_1528, csdA, yffB, PP_1533, PP_1534, PP_1535, PP_1536, PP_1537, PP_1538, PP_1539, PP_1540, PP_1542, PP_1543, PP_1544, PP_1545, PP_1546, PP_5472, PP_5473
Mostly uncharacterized, incl. ArsC family, and NinX, bacteriophage P22: PP_1528, csdA, yffB, PP_1533, PP_1534, PP_1535, PP_1536, PP_1537, PP_1538, PP_1539, PP_1540, PP_5472
Mixed, incl. NinX, bacteriophage P22, and Nucleus: PP_1535, PP_1536, PP_1537, PP_1538, PP_5472
